Sucrose metabolism in Corchorus olitorius

Class: Glycan biosynthesis. Proteins placed by automatic annotation (unreviewed entries).

Other members. Genes: COLO4_38322 (A0A1R3FVV6), COLO4_35346 (A0A1R3GHE2)
